Pathway: C5-Branched dibasic acid metabolism - Acidianus sp. HS-5
KEGG pathway acih00660
Organism: Acidianus sp. HS-5 (Prokaryotes > Archaea > Thermoproteota > Acidianus)
Projected from a reference pathway through KEGG orthologs, so not all of it need apply to this organism.
Class: Metabolism > Carbohydrate metabolism

Isoleucine biosynthesis, pyruvate => 2-oxobutanoate (module M00535, partly present):
Step 1: Pyruvate => (R)-2-Methylmalate. Reaction R07399. No gene is listed for this step.
Step 2: (R)-2-Methylmalate <=> 2-Methylmaleate. (R)-2-Methylmalate <=> 2-Methylmaleate + H2O (R03896, EC 4.2.1.35). Catalysed by 3-isopropylmalate/(R)-2-methylmalate dehydratase large subunit: HS5_08940; 3-isopropylmalate/(R)-2-methylmalate dehydratase small subunit: HS5_08950.
Step 3: 2-Methylmaleate <=> D-erythro-3-Methylmalate. 2-Methylmaleate + H2O <=> D-erythro-3-Methylmalate (R03898, EC 4.2.1.35). Catalysed by 3-isopropylmalate/(R)-2-methylmalate dehydratase large subunit: HS5_08940; 3-isopropylmalate/(R)-2-methylmalate dehydratase small subunit: HS5_08950.
Step 4: D-erythro-3-Methylmalate <=> 2-Oxobutanoate. 2-Oxobutanoate + CO2 + NADH + H+ <=> D-erythro-3-Methylmalate + NAD+ (R00994, EC 1.1.1.85). Catalysed by 3-isopropylmalate dehydrogenase: HS5_22160.

Further reactions:
  Pyruvate => (S)-2-Acetolactate. (S)-2-Acetolactate + CO2 <=> 2 Pyruvate (R00226, EC 2.2.1.6). Catalysed by acetolactate synthase I/II/III large subunit: HS5_25600, HS5_05870.
  Itaconate <=> Itaconyl-CoA. ATP + Itaconate + CoA <=> ADP + Orthophosphate + Itaconyl-CoA (R02404, EC 6.2.1.5). Catalysed by succinyl-CoA synthetase alpha subunit: HS5_00410; succinyl-CoA synthetase beta subunit: HS5_00400.
